Lysine biosynthesis in unclassified Clostridiales 5 (metagenomic species pangenome msp_1577)
Subsystem of Gut microbiome atlas model msp_1577, a genome-scale metabolic model of unclassified Clostridiales 5 (metagenomic species pangenome msp_1577). It holds 13 reactions.
The model file names no subsystems; reactions are grouped by the subsystem or pathway that their identifiers have in BiGG, VMH, KEGG or MetaCyc, so a group may be only a fragment of its pathway.

1. 2-Hydroxybutane-1,2,4-tricarboxylate 2-oxoglutarate-lyase (rxn00202), EC 2.3.3.14, 4.1.3.21
   H2O + Acetyl-CoA + 2-Oxoglutarate -> CoA + H+ + Homocitrate  (cytosol)

2. L-2-Aminoadipate:2-oxoglutarate aminotransferase (rxn01423), EC 2.6.1.39
   2-Oxoglutarate + L-2-Aminoadipate <-> L-Glutamate + 2-Oxoadipate  (cytosol)

3. Acetyl-L,L-diaminopimelate aminotransferase (rxn03086), EC 2.6.1.-
   2-Oxoglutarate + N-acetyl-LL-2,6-diaminopimelate <-> L-Glutamate + L-2-Acetamido-6-oxopimelate  (cytosol)

4. Acetyl-CoA:L-2,3,4,5-tetrahydrodipicolinate N2-acetyltransferase (rxn03030), EC 2.3.1.89
   H2O + Acetyl-CoA + tetrahydrodipicolinate <-> CoA + L-2-Acetamido-6-oxopimelate  (cytosol)

5. N6-Acetyl-LL-2,6-diaminoheptanedioate amidohydrolase (rxn01972), EC 3.5.1.47
   H2O + N-acetyl-LL-2,6-diaminopimelate -> Acetate + LL-2,6-Diaminopimelate  (cytosol)

6. N-Succinyl-LL-2,6-diaminoheptanedioate amidohydrolase (rxn01973), EC 3.5.1.18
   H2O + N-Succinyl-L-2,6-diaminopimelate <-> Succinate + LL-2,6-Diaminopimelate  (cytosol)

7. LL-2,6-Diaminoheptanedioate 2-epimerase (rxn01974), EC 5.1.1.7
   LL-2,6-Diaminopimelate <-> meso-2,6-Diaminopimelate  (cytosol)

8. meso-2,6-Diaminoheptanedioate carboxy-lyase (rxn00313), EC 4.1.1.20
   H+ + meso-2,6-Diaminopimelate -> CO2 + L-Lysine  (cytosol)

9. UDP-N-acetylmuramoyl-L-alanyl-D-glutamate:meso-2,6- (rxn02011), EC 6.3.2.13
   ATP + meso-2,6-Diaminopimelate + UDP-N-acetylmuramoyl-L-alanyl-D-glutamate -> ADP + Phosphate + H+ + UDP-N-acetylmuramoyl-L-alanyl-D-gamma-glutamyl-meso-2-6-diaminopimelate  (cytosol)

10. UDP-N-acetylmuramoyl-L-alanyl-D-glutamyl-meso-2,6- (rxn03164), EC 6.3.2.10, 6.3.2.15
   ATP + Ala-Ala + UDP-N-acetylmuramoyl-L-alanyl-D-gamma-glutamyl-meso-2-6-diaminopimelate -> ADP + Phosphate + H+ + UDP-N-acetylmuramoyl-L-alanyl-D-glutamyl-6-carboxy-L-lysyl-D-alanyl- D-alanine  (cytosol)

11. LL-2,6-diaminoheptanedioate:2-oxoglutarate aminotransferase (rxn07441), EC 2.6.1.83
   2-Oxoglutarate + LL-2,6-Diaminopimelate -> H2O + L-Glutamate + H+ + tetrahydrodipicolinate  (cytosol)

12. 2,3,4,5-Tetrahydrodipicolinate:NADP+ oxidoreductase (rxn02929), EC 1.3.1.26
   NADP + tetrahydrodipicolinate <-> NADPH + H+ + Dihydrodipicolinate  (cytosol)

13. Succinyl-CoA:2,3,4,5-tetrahydropyridine-2,6-dicarboxylate (rxn03031), EC 2.3.1.117
   CoA + N-Succinyl-L-2-amino-6-oxopimelate -> H2O + Succinyl-CoA + tetrahydrodipicolinate  (cytosol)